# Exopolysaccharide biosynthesis - Corynebacterium striatum
KEGG pathway cstr00543
Organism: Corynebacterium striatum (Prokaryotes > Bacteria > Actinomycetota > Corynebacterium)
The steps and any description are KEGG's general ones. This genome's genes are matched to them by orthology.
Class: Metabolism > Glycan biosynthesis and metabolism

[Genes]
  CBE89_08190: undecaprenyl-phosphate alpha-N-acetylglucosaminyl 1-phosphate transferase [K02851; EC 2.7.8.33, 2.7.8.35]
  CBE89_03225: serine O-acetyltransferase [K00640; EC 2.3.1.30]
